Methionine biosynthesis in Halolamina sp. CBA1230

Genome GCF_002025255.2 (Euryarchaeota); 6 of 10 orthologous groups present.

- ThrA, Homoserine dehydrogenase (COG0460; EC 1.1.1.3): B4589_RS13495 (WP_079234753.1, 318 aa)
- MetC, Cystathionine gamma-synthase (COG0626; EC 2.5.1.48): B4589_RS05485 (WP_079233325.1, 388 aa), B4589_RS11650 (WP_079234432.1, 392 aa)
- MET2, Homoserine O-acetyltransferase (COG2021; EC 2.3.1.31): B4589_RS03125 (WP_079232905.1, 425 aa)
- MET17, O-acetylhomoserine sulfhydrylase (COG2873; EC 2.5.1.49): B4589_RS03120 (WP_079232904.1, 424 aa)
- MetE, Methionine synthase II (cobalamin-independent) (COG0620; EC 2.1.1.14): B4589_RS03525 (WP_079232979.1, 385 aa), B4589_RS12095 (WP_079234511.1, 338 aa), B4589_RS12100 (WP_079234512.1, 359 aa)
- MetK2, Archaeal S-adenosylmethionine synthetase (COG1812; EC 2.5.1.6): B4589_RS03010 (WP_079232881.1, 404 aa), B4589_RS04150 (WP_079233086.1, 383 aa)
Not found in this genome: MetA (COG1897), MetH1 (COG0646), MetH2 (COG1410), MetK (COG0192)
